L-threonine biosynthesis in Fischerella thermalis JSC-11

Class: Amino-acid biosynthesis. Proteins placed by automatic annotation (unreviewed entries).

Sub-pathway: L-threonine from L-aspartate
Step 1 of 5: aspartate kinase (EC 2.7.2.4). Genes: FJSC11DRAFT_3811 (G6FY62)
  L-aspartate + ATP = 4-phospho-L-aspartate + ADP [RHEA:23776]
Step 2 of 5: aspartate-semialdehyde dehydrogenase (EC 1.2.1.11). Genes: asd (FJSC11DRAFT_3052, G6FVW1)
  L-aspartate 4-semialdehyde + phosphate + NADP(+) = 4-phospho-L-aspartate + NADPH + H(+) [RHEA:24284]
Step 3 of 5: homoserine dehydrogenase (EC 1.1.1.3). Genes: FJSC11DRAFT_4111 (G6FZ12)
  L-homoserine + NADP(+) = L-aspartate 4-semialdehyde + NADPH + H(+) [RHEA:15761]
Step 4 of 5: homoserine kinase (EC 2.7.1.39). Genes: thrB (FJSC11DRAFT_1539, G6FRP2)
  L-homoserine + ATP = O-phospho-L-homoserine + ADP + H(+) [RHEA:13985]
Step 5 of 5: threonine synthase (EC 4.2.3.1). Genes: FJSC11DRAFT_0656 (G6FP76)
  O-phospho-L-homoserine + H2O = L-threonine + phosphate [RHEA:10840]
